One subsystem of EMBL GEMs Nocardia thailandica NBRC 100428, a genome-scale metabolic model of Nocardia thailandica NBRC 100428: 8 reactions and 7 genes.
The model file names no subsystems; reactions are grouped by the subsystem or pathway that their identifiers have in BiGG, VMH, KEGG or MetaCyc, so a group may be only a fragment of its pathway.

1. Glucose 6-phosphate dehydrogenase, EC 1.1.1.49
   D-Glucose 6-phosphate + Nicotinamide adenine dinucleotide phosphate ⇌ 6-phospho-D-glucono-1,5-lactone + H+ + Nicotinamide adenine dinucleotide phosphate - reduced  (cytosol)
   Genes: WP_043653373.1

2. 6-phosphogluconolactonase, EC 3.1.1.31
   6-phospho-D-glucono-1,5-lactone + H2O → 6-Phospho-D-gluconate + H+  (cytosol)
   Genes: WP_043653376.1

3. Phosphogluconate dehydrogenase, EC 1.1.1.44
   6-Phospho-D-gluconate + Nicotinamide adenine dinucleotide phosphate → CO2 + Nicotinamide adenine dinucleotide phosphate - reduced + D-Ribulose 5-phosphate  (cytosol)
   Genes: WP_043659326.1

4. Ribulose 5-phosphate 3-epimerase, EC 5.1.3.1
   D-Ribulose 5-phosphate ⇌ D-Xylulose 5-phosphate  (cytosol)
   Genes: WP_043653467.1

5. Transketolase, EC 2.2.1.1
   Alpha-D-Ribose 5-phosphate + D-Xylulose 5-phosphate ⇌ Glyceraldehyde 3-phosphate + Sedoheptulose 7-phosphate  (cytosol)
   Genes: WP_043653369.1

6. Transaldolase, EC 2.2.1.2
   Glyceraldehyde 3-phosphate + Sedoheptulose 7-phosphate ⇌ D-Erythrose 4-phosphate + D-Fructose 6-phosphate  (cytosol)
   Genes: WP_043653371.1

7. Transketolase, EC 2.2.1.1
   D-Erythrose 4-phosphate + D-Xylulose 5-phosphate ⇌ D-Fructose 6-phosphate + Glyceraldehyde 3-phosphate  (cytosol)
   Genes: WP_043653369.1

8. Ribose-5-phosphate isomerase, EC 5.3.1.6
   Alpha-D-Ribose 5-phosphate ⇌ D-Ribulose 5-phosphate  (cytosol)
   Genes: WP_043648937.1

Subsystem: Pentose phosphate pathway